A KEGG organism pathway
Organism: Phaeobacter piscinae (Prokaryotes > Bacteria > Alphaproteobacteria > Phaeobacter)
Genes are placed on KEGG's reference pathway by orthology. The organism may not use every step.

[Reaction sequence 1 (genes listed for only part of it)]
(1) Chorismate <=> 4-Hydroxybenzoate. Reaction R01302. No gene is listed for this step.
(2) 4-Hydroxybenzoate + all-trans-Polyprenyl diphosphate => 4-Hydroxy-3-polyprenylbenzoate. all-trans-Polyprenyl diphosphate + 4-Hydroxybenzoate <=> 4-Hydroxy-3-polyprenylbenzoate + Diphosphate (R05000, EC 2.5.1.39). Catalysed by 4-hydroxybenzoate polyprenyltransferase: ubiA (PhaeoP14_00212).
(3) 4-Hydroxy-3-polyprenylbenzoate => 2-Polyprenylphenol. Reaction R04985. No gene is listed for this step.
(4) 2-Polyprenylphenol => 2-Polyprenyl-6-hydroxyphenol. Reaction R08768. No gene is listed for this step.
(5) 2-Polyprenyl-6-hydroxyphenol => 2-Polyprenyl-6-methoxyphenol. 2-Polyprenyl-6-hydroxyphenol + S-Adenosyl-L-methionine <=> 2-Polyprenyl-6-methoxyphenol + S-Adenosyl-L-homocysteine (R08769, EC 2.1.1.222). Catalysed by 2-polyprenyl-6-hydroxyphenyl methylase / 3-demethylubiquinone-9 3-methyltransferase: ubiG (PhaeoP14_03277).
(6) 2-Polyprenyl-6-methoxyphenol => 2-Methoxy-6-all-trans-polyprenyl-1,4-benzoquinol. 2-Polyprenyl-6-methoxyphenol + Oxygen <=> 2-Methoxy-6-all-trans-polyprenyl-1,4-benzoquinol + H2O (R12658, EC 1.14.13.-). Catalysed by 2-octaprenyl-6-methoxyphenol hydroxylase: PhaeoP14_00585, PhaeoP14_03124.
(7) 2-Methoxy-6-all-trans-polyprenyl-1,4-benzoquinol => 5-Methoxy-2-methyl-3-(all-trans-polyprenyl)benzene-1,4-diol. S-Adenosyl-L-methionine + 2-Methoxy-6-all-trans-polyprenyl-1,4-benzoquinol <=> S-Adenosyl-L-homocysteine + 5-Methoxy-2-methyl-3-(all-trans-polyprenyl)benzene-1,4-diol (R09737, EC 2.1.1.201). Catalysed by demethylmenaquinone methyltransferase / 2-methoxy-6-polyprenyl-1,4-benzoquinol methylase: ubiE (PhaeoP14_03457).
(8) 5-Methoxy-2-methyl-3-(all-trans-polyprenyl)benzene-1,4-diol => 3-Demethylubiquinol. Reaction R12067. No gene is listed for this step.
(9) 3-Demethylubiquinol => Ubiquinol. S-Adenosyl-L-methionine + 3-Demethylubiquinol <=> S-Adenosyl-L-homocysteine + Ubiquinol (R12657, EC 2.1.1.64). Catalysed by 2-polyprenyl-6-hydroxyphenyl methylase / 3-demethylubiquinone-9 3-methyltransferase: ubiG.

[Further reactions]
* Demethylmenaquinol => Menaquinol. Demethylmenaquinol + S-Adenosyl-L-methionine <=> Menaquinol + S-Adenosyl-L-homocysteine (R09736, EC 2.1.1.163). Catalysed by demethylmenaquinone methyltransferase / 2-methoxy-6-polyprenyl-1,4-benzoquinol methylase: ubiE.
* 3-(4-Hydroxyphenyl)pyruvate => Homogentisate. 3-(4-Hydroxyphenyl)pyruvate + Oxygen <=> Homogentisate + CO2 (R02521, EC 1.13.11.27). Catalysed by 4-hydroxyphenylpyruvate dioxygenase: hpd (PhaeoP14_00682).
* 4-Hydroxybenzoyl-CoA => 4-Hydroxybenzoate. 4-Hydroxybenzoyl-CoA + H2O <=> 4-Hydroxybenzoate + CoA (R01301, EC 3.1.2.23). Catalysed by 4-hydroxybenzoyl-CoA thioesterase: PhaeoP14_03194.
* 2-Polyprenyl-6-methoxyphenol + Oxygen <=> 2-Polyprenyl-6-methoxy-1,4-benzoquinone + H2O (R08773, EC 1.14.13.-). Catalysed by 2-octaprenyl-6-methoxyphenol hydroxylase: PhaeoP14_00585, PhaeoP14_03124.
* 2-Polyprenyl-6-methoxy-1,4-benzoquinone + S-Adenosyl-L-methionine <=> 2-Polyprenyl-3-methyl-6-methoxy-1,4-benzoquinone + S-Adenosyl-L-homocysteine (R08774). Catalysed by demethylmenaquinone methyltransferase / 2-methoxy-6-polyprenyl-1,4-benzoquinol methylase: ubiE.

This pathway is Ubiquinone and other terpenoid-quinone biosynthesis - Phaeobacter piscinae.
KEGG pathway ppic00130
Class: Metabolism > Metabolism of cofactors and vitamins
